Pentose phosphate pathway in Aquisalimonas 2447

Genome GCF_012044895.1 (Gammaproteobacteria); 4 of 8 orthologous groups present.

- Rpe, Ribulose-5-phosphate 3-epimerase (COG0036; EC 5.1.3.1): KU884_RS16585 (WP_167783653.1, 224 aa)
  D-ribulose 5-phosphate = D-xylulose 5-phosphate
- RpiA, Ribose 5-phosphate isomerase A (COG0120; EC 5.3.1.6): KU884_RS01355 (WP_167780938.1, 222 aa)
  aldehydo-D-ribose 5-phosphate = D-ribulose 5-phosphate
- TktA, Transketolase (COG0021; EC 2.2.1.1): KU884_RS02635 (WP_167781165.1, 666 aa)
  D-sedoheptulose 7-phosphate + D-glyceraldehyde 3-phosphate = aldehydo-D-ribose 5-phosphate + D-xylulose 5-phosphate
- TalB, Transaldolase (COG0176; EC 2.2.1.2): KU884_RS15465 (WP_167783462.1, 367 aa)
  D-sedoheptulose 7-phosphate + D-glyceraldehyde 3-phosphate = D-erythrose 4-phosphate + beta-D-fructose 6-phosphate
Not found in this genome: Zwf (COG0364), Pgl (COG0363), Gnd (COG0362), RpiB (COG0698)
